MapMan bin: Protein homeostasis > protein quality control > ER Quality Control (ERQC) machinery > calnexin/calreticulin chaperone system > CNX-CRT cycle
Species: Helianthus annuus
Database: MapMan bin assignment (PLAZA 5.0)
Identifier: 19.1.1.1.1
Parent bin: Protein homeostasis > protein quality control > ER Quality Control (ERQC) machinery > calnexin/calreticulin chaperone system
Child terms with annotated genes: Protein homeostasis > protein quality control > ER Quality Control (ERQC) machinery > calnexin/calreticulin chaperone system > CNX-CRT cycle > lectin chaperone (CNX) (3); Protein homeostasis > protein quality control > ER Quality Control (ERQC) machinery > calnexin/calreticulin chaperone system > CNX-CRT cycle > lectin chaperone (CRT) (3)

Protein homeostasis > protein quality control > ER Quality Control (ERQC) machinery > calnexin/calreticulin chaperone system > CNX-CRT cycle > lectin chaperone (CNX) (3):
- HanXRQChr10g0315971
- HanXRQChr16g0499301
- HanXRQChr06g0183721

Protein homeostasis > protein quality control > ER Quality Control (ERQC) machinery > calnexin/calreticulin chaperone system > CNX-CRT cycle > lectin chaperone (CRT) (3):
HanXRQChr03g0071111, HanXRQChr07g0205991, HanXRQChr09g0246011
